A KEGG organism pathway
Organism: Marinitoga piezophila (Prokaryotes > Bacteria > Thermotogota > Marinitoga)
Genes are placed on KEGG's reference pathway by orthology. The organism may not use every step.

[Reaction sequence 1 (genes listed for only part of it)]
1. L-Aspartate => 4-Phospho-L-aspartate. ATP + L-Aspartate <=> ADP + 4-Phospho-L-aspartate (R00480, EC 2.7.2.4). Catalysed by aspartate kinase: Marpi_0580.
2. 4-Phospho-L-aspartate => L-Aspartate 4-semialdehyde. L-Aspartate 4-semialdehyde + Orthophosphate + NADP+ <=> 4-Phospho-L-aspartate + NADPH + H+ (R02291, EC 1.2.1.11). Catalysed by aspartate-semialdehyde dehydrogenase: Marpi_0585.
3. L-Aspartate 4-semialdehyde => (2S,4S)-4-Hydroxy-2,3,4,5-tetrahydrodipicolinate. L-Aspartate 4-semialdehyde + Pyruvate <=> (2S,4S)-4-Hydroxy-2,3,4,5-tetrahydrodipicolinate + H2O (R10147, EC 4.3.3.7). Catalysed by 4-hydroxy-tetrahydrodipicolinate synthase: Marpi_0583.
4. (2S,4S)-4-Hydroxy-2,3,4,5-tetrahydrodipicolinate => 2,3,4,5-Tetrahydrodipicolinate. 2,3,4,5-Tetrahydrodipicolinate + NAD+ + H2O <=> (2S,4S)-4-Hydroxy-2,3,4,5-tetrahydrodipicolinate + NADH + H+ (R04198, EC 1.17.1.8). Catalysed by 4-hydroxy-tetrahydrodipicolinate reductase: Marpi_0582. Alternatively: 2,3,4,5-Tetrahydrodipicolinate + NADP+ + H2O <=> (2S,4S)-4-Hydroxy-2,3,4,5-tetrahydrodipicolinate + NADPH + H+ (R04199, EC 1.17.1.8). Catalysed by 4-hydroxy-tetrahydrodipicolinate reductase: Marpi_0582.
5. 2,3,4,5-Tetrahydrodipicolinate => N-Acetyl-L-2-amino-6-oxopimelate. 2,3,4,5-Tetrahydrodipicolinate + Acetyl-CoA + H2O <=> N-Acetyl-L-2-amino-6-oxopimelate + CoA (R04364, EC 2.3.1.89). Catalysed by tetrahydrodipicolinate N-acetyltransferase: Marpi_0581.
6. N-Acetyl-L-2-amino-6-oxopimelate => N6-Acetyl-LL-2,6-diaminoheptanedioate. Reaction R04467. No gene is listed for this step.
7. N6-Acetyl-LL-2,6-diaminoheptanedioate <=> LL-2,6-Diaminoheptanedioate. N6-Acetyl-LL-2,6-diaminoheptanedioate + H2O <=> Acetate + LL-2,6-Diaminoheptanedioate (R02733, EC 3.5.1.47). Catalysed by N-acetyldiaminopimelate deacetylase: Marpi_0578.
8. LL-2,6-Diaminoheptanedioate <=> meso-2,6-Diaminoheptanedioate. Reaction R02735. No gene is listed for this step.
9. meso-2,6-Diaminoheptanedioate => L-Lysine. meso-2,6-Diaminoheptanedioate <=> L-Lysine + CO2 (R00451, EC 4.1.1.20). Catalysed by diaminopimelate decarboxylase: Marpi_0584, Marpi_1963.

[Reaction sequence 2 (genes listed for only part of it)]
1. L-Aspartate => 4-Phospho-L-aspartate. Reaction R00480 (Marpi_0580), as in step 1 of reaction sequence 1.
2. 4-Phospho-L-aspartate => L-Aspartate 4-semialdehyde. Reaction R02291 (Marpi_0585), as in step 2 of reaction sequence 1.
3. L-Aspartate 4-semialdehyde => (2S,4S)-4-Hydroxy-2,3,4,5-tetrahydrodipicolinate. Reaction R10147 (Marpi_0583), as in step 3 of reaction sequence 1.
4. (2S,4S)-4-Hydroxy-2,3,4,5-tetrahydrodipicolinate => 2,3,4,5-Tetrahydrodipicolinate. Reaction R04198 (Marpi_0582), as in step 4 of reaction sequence 1. Alternatively: Reaction R04199 (Marpi_0582), as in step 4 of reaction sequence 1.
5. 2,3,4,5-Tetrahydrodipicolinate => N-Succinyl-2-L-amino-6-oxoheptanedioate. Reaction R04365. No gene is listed for this step.
6. N-Succinyl-2-L-amino-6-oxoheptanedioate <=> N-Succinyl-LL-2,6-diaminoheptanedioate. N-Succinyl-LL-2,6-diaminoheptanedioate + 2-Oxoglutarate <=> N-Succinyl-2-L-amino-6-oxoheptanedioate + L-Glutamate (R04475, EC 2.6.1.17). Catalysed by acetylornithine/N-succinyldiaminopimelate aminotransferase: Marpi_0579.
7. N-Succinyl-LL-2,6-diaminoheptanedioate => LL-2,6-Diaminoheptanedioate. N-Succinyl-LL-2,6-diaminoheptanedioate + H2O <=> Succinate + LL-2,6-Diaminoheptanedioate (R02734, EC 3.5.1.18). Catalysed by succinyl-diaminopimelate desuccinylase: Marpi_0956, Marpi_1901.
8. LL-2,6-Diaminoheptanedioate <=> meso-2,6-Diaminoheptanedioate. Reaction R02735. No gene is listed for this step.
9. meso-2,6-Diaminoheptanedioate => L-Lysine. Reaction R00451 (Marpi_0584, Marpi_1963), as in step 9 of reaction sequence 1.

[Further reactions]
2-Oxoadipate <=> L-2-Aminoadipate. L-2-Aminoadipate + 2-Oxoglutarate <=> 2-Oxoadipate + L-Glutamate (R01939, EC 2.6.1.39). Catalysed by 2-aminoadipate transaminase: Marpi_0150.
meso-2,6-Diaminoheptanedioate => UDP-N-acetylmuramoyl-L-alanyl-gamma-D-glutamyl-meso-2,6-diaminopimelate. ATP + UDP-N-acetylmuramoyl-L-alanyl-D-glutamate + meso-2,6-Diaminoheptanedioate <=> ADP + Orthophosphate + UDP-N-acetylmuramoyl-L-alanyl-gamma-D-glutamyl-meso-2,6-diaminopimelate (R02788, EC 6.3.2.13). Catalysed by UDP-N-acetylmuramoyl-L-alanyl-D-glutamate--2,6-diaminopimelate ligase: Marpi_1209.
UDP-N-acetylmuramoyl-L-alanyl-gamma-D-glutamyl-meso-2,6-diaminopimelate => UDP-N-acetylmuramoyl-L-alanyl-D-glutamyl-6-carboxy-L-lysyl-D-alanyl-D-alanine. ATP + UDP-N-acetylmuramoyl-L-alanyl-gamma-D-glutamyl-meso-2,6-diaminopimelate + D-Alanyl-D-alanine <=> ADP + Orthophosphate + UDP-N-acetylmuramoyl-L-alanyl-D-glutamyl-6-carboxy-L-lysyl-D-alanyl-D-alanine (R04617, EC 6.3.2.10). Catalysed by UDP-N-acetylmuramoyl-tripeptide--D-alanyl-D-alanine ligase: Marpi_1210.

Name of this pathway: Lysine biosynthesis - Marinitoga piezophila
KEGG pathway mpz00300
Class: Metabolism > Amino acid metabolism
